Peptidoglycan biosynthesis - Parvibaculum lavamentivorans
KEGG pathway pla00550
Organism: Parvibaculum lavamentivorans (Prokaryotes > Bacteria > Alphaproteobacteria > Parvibaculum)
Derived from the reference map by orthology, which does not show that the pathway is active here.
Class: Metabolism > Glycan biosynthesis and metabolism

[Reactions]
  UDP-N-acetyl-alpha-D-glucosamine => UDP-N-acetyl-3-(1-carboxyvinyl)-D-glucosamine. Phosphoenolpyruvate + UDP-N-acetyl-alpha-D-glucosamine <=> UDP-N-acetyl-3-(1-carboxyvinyl)-D-glucosamine + Orthophosphate (R00660, EC 2.5.1.7). Catalysed by UDP-N-acetylglucosamine 1-carboxyvinyltransferase: Plav_0519.
  UDP-N-acetyl-3-(1-carboxyvinyl)-D-glucosamine => UDP-N-acetylmuramate. UDP-N-acetylmuramate + NAD+ <=> UDP-N-acetyl-3-(1-carboxyvinyl)-D-glucosamine + NADH + H+ (R03191, EC 1.3.1.98). Catalysed by UDP-N-acetylmuramate dehydrogenase: Plav_2423.
  UDP-N-acetylmuramate => UDP-N-acetylmuramoyl-L-alanine. ATP + UDP-N-acetylmuramate + L-Alanine <=> ADP + Orthophosphate + UDP-N-acetylmuramoyl-L-alanine (R03193, EC 6.3.2.8). Catalysed by UDP-N-acetylmuramate--alanine ligase: Plav_2422.
  UDP-N-acetylmuramoyl-L-alanine => UDP-N-acetylmuramoyl-L-alanyl-D-glutamate. ATP + UDP-N-acetylmuramoyl-L-alanine + D-Glutamate <=> ADP + Orthophosphate + UDP-N-acetylmuramoyl-L-alanyl-D-glutamate (R02783, EC 6.3.2.9). Catalysed by UDP-N-acetylmuramoylalanine--D-glutamate ligase: Plav_2419.
  UDP-N-acetylmuramoyl-L-alanyl-gamma-D-glutamyl-L-lysine + D-Alanyl-D-alanine => UDPMurNAc(oyl-L-Ala-D-gamma-Glu-L-Lys-D-Ala-D-Ala). ATP + UDP-N-acetylmuramoyl-L-alanyl-gamma-D-glutamyl-L-lysine + D-Alanyl-D-alanine <=> ADP + Orthophosphate + UDPMurNAc(oyl-L-Ala-D-gamma-Glu-L-Lys-D-Ala-D-Ala) (R04573, EC 6.3.2.10). Catalysed by UDP-N-acetylmuramoyl-tripeptide--D-alanyl-D-alanine ligase: Plav_2417.
  UDPMurNAc(oyl-L-Ala-D-gamma-Glu-L-Lys-D-Ala-D-Ala) + di-trans,poly-cis-Undecaprenyl phosphate => MurAc(oyl-L-Ala-D-gamma-Glu-L-Lys-D-Ala-D-Ala)-diphospho-undecaprenol. UDPMurNAc(oyl-L-Ala-D-gamma-Glu-L-Lys-D-Ala-D-Ala) + di-trans,poly-cis-Undecaprenyl phosphate <=> UMP + MurAc(oyl-L-Ala-D-gamma-Glu-L-Lys-D-Ala-D-Ala)-diphospho-undecaprenol (R05629, EC 2.7.8.13). Catalysed by phospho-N-acetylmuramoyl-pentapeptide-transferase: Plav_2418.
  MurAc(oyl-L-Ala-D-gamma-Glu-L-Lys-D-Ala-D-Ala)-diphospho-undecaprenol => Undecaprenyl-diphospho-N-acetylmuramoyl-(N-acetylglucosamine)-L-alanyl-gamma-D-glutamyl-L-lysyl-D-alanyl-D-alanine. MurAc(oyl-L-Ala-D-gamma-Glu-L-Lys-D-Ala-D-Ala)-diphospho-undecaprenol + UDP-N-acetyl-alpha-D-glucosamine <=> Undecaprenyl-diphospho-N-acetylmuramoyl-(N-acetylglucosamine)-L-alanyl-gamma-D-glutamyl-L-lysyl-D-alanyl-D-alanine + UDP (R05662, EC 2.4.1.227). Catalysed by UDP-N-acetylglucosamine--N-acetylmuramyl-(pentapeptide) pyrophosphoryl-undecaprenol N-acetylglucosamine transferase: Plav_2421.
  UDP-N-acetylmuramoyl-L-alanyl-D-glutamate => UDP-N-acetylmuramoyl-L-alanyl-gamma-D-glutamyl-meso-2,6-diaminopimelate. ATP + UDP-N-acetylmuramoyl-L-alanyl-D-glutamate + meso-2,6-Diaminoheptanedioate <=> ADP + Orthophosphate + UDP-N-acetylmuramoyl-L-alanyl-gamma-D-glutamyl-meso-2,6-diaminopimelate (R02788, EC 6.3.2.13). Catalysed by UDP-N-acetylmuramoyl-L-alanyl-D-glutamate--2,6-diaminopimelate ligase: Plav_2416.
  UDP-N-acetylmuramoyl-L-alanyl-gamma-D-glutamyl-meso-2,6-diaminopimelate + D-Alanyl-D-alanine => UDP-N-acetylmuramoyl-L-alanyl-D-glutamyl-6-carboxy-L-lysyl-D-alanyl-D-alanine. ATP + UDP-N-acetylmuramoyl-L-alanyl-gamma-D-glutamyl-meso-2,6-diaminopimelate + D-Alanyl-D-alanine <=> ADP + Orthophosphate + UDP-N-acetylmuramoyl-L-alanyl-D-glutamyl-6-carboxy-L-lysyl-D-alanyl-D-alanine (R04617, EC 6.3.2.10). Catalysed by UDP-N-acetylmuramoyl-tripeptide--D-alanyl-D-alanine ligase: Plav_2417.
  UDP-N-acetylmuramoyl-L-alanyl-D-glutamyl-6-carboxy-L-lysyl-D-alanyl-D-alanine + di-trans,poly-cis-Undecaprenyl phosphate => Undecaprenyl-diphospho-N-acetylmuramoyl-L-alanyl-D-glutamyl-meso-2,6-diaminopimeloyl-D-alanyl-D-alanine. UDP-N-acetylmuramoyl-L-alanyl-D-glutamyl-6-carboxy-L-lysyl-D-alanyl-D-alanine + di-trans,poly-cis-Undecaprenyl phosphate <=> UMP + Undecaprenyl-diphospho-N-acetylmuramoyl-L-alanyl-D-glutamyl-meso-2,6-diaminopimeloyl-D-alanyl-D-alanine (R05630, EC 2.7.8.13). Catalysed by phospho-N-acetylmuramoyl-pentapeptide-transferase: Plav_2418.
  Undecaprenyl-diphospho-N-acetylmuramoyl-L-alanyl-D-glutamyl-meso-2,6-diaminopimeloyl-D-alanyl-D-alanine => Undecaprenyl-diphospho-N-acetylmuramoyl-(N-acetylglucosamine)-L-alanyl-D-glutamyl-meso-2,6-diaminopimeloyl-D-alanyl-D-alanine. Undecaprenyl-diphospho-N-acetylmuramoyl-L-alanyl-D-glutamyl-meso-2,6-diaminopimeloyl-D-alanyl-D-alanine + UDP-N-acetyl-alpha-D-glucosamine <=> Undecaprenyl-diphospho-N-acetylmuramoyl-(N-acetylglucosamine)-L-alanyl-D-glutamyl-meso-2,6-diaminopimeloyl-D-alanyl-D-alanine + UDP (R05032, EC 2.4.1.227). Catalysed by UDP-N-acetylglucosamine--N-acetylmuramyl-(pentapeptide) pyrophosphoryl-undecaprenol N-acetylglucosamine transferase: Plav_2421.
  UDP-N-acetyl-3-(1-carboxyvinyl)-D-glucosamine => UDP-N-acetylmuramate. UDP-N-acetylmuramate + NADP+ <=> UDP-N-acetyl-3-(1-carboxyvinyl)-D-glucosamine + NADPH + H+ (R03192, EC 1.3.1.98). Catalysed by UDP-N-acetylmuramate dehydrogenase: Plav_2423.
  D-Alanine <=> D-Alanyl-D-alanine. ATP + 2 D-Alanine <=> ADP + Orthophosphate + D-Alanyl-D-alanine (R01150, EC 6.3.2.4). Catalysed by D-alanine-D-alanine ligase: Plav_2424.
  trans,trans-Farnesyl diphosphate => di-trans,poly-cis-Undecaprenyl diphosphate. trans,trans-Farnesyl diphosphate + 8 Isopentenyl diphosphate <=> di-trans,poly-cis-Undecaprenyl diphosphate + 8 Diphosphate (R06447, EC 2.5.1.31). Catalysed by undecaprenyl diphosphate synthase: Plav_3192.
  di-trans,poly-cis-Undecaprenyl diphosphate => di-trans,poly-cis-Undecaprenyl phosphate. di-trans,poly-cis-Undecaprenyl diphosphate + H2O <=> di-trans,poly-cis-Undecaprenyl phosphate + Orthophosphate (R05627, EC 3.6.1.27). Catalysed by undecaprenyl-diphosphatase: Plav_1120.

[Other genes on the map]
  Plav_1856: monofunctional biosynthetic peptidoglycan transglycosylase [K03814; EC 2.4.99.28]
  Plav_0008: penicillin-binding protein, 1A family [K05366; EC 2.4.99.28, 3.4.16.4]
  Plav_3276: penicillin-binding protein, 1A family [K05366; EC 2.4.99.28, 3.4.16.4]
  Plav_2420: cell division protein FtsW [K03588; EC 2.4.99.28]
  Plav_2483: rod shape-determining protein RodA [K05837; EC 2.4.99.28]
  Plav_2482: Peptidoglycan glycosyltransferase [K05515; EC 3.4.16.4]
  Plav_2415: Peptidoglycan glycosyltransferase [K03587; EC 3.4.16.4]
  Plav_2796: Serine-type D-Ala-D-Ala carboxypeptidase [K07258; EC 3.4.16.4]
  Plav_3109: Serine-type D-Ala-D-Ala carboxypeptidase [K07258; EC 3.4.16.4]
